Pathway: Notch signaling pathway - Chrysoperla carnea
KEGG pathway ccrn04330
Organism: Chrysoperla carnea (Eukaryotes > Animals > Insects > other Insecta)
Derived from the reference map by orthology, which does not show that the pathway is active here.
Class: Environmental Information Processing > Signal transduction

The Notch signaling pathway is an evolutionarily conserved, intercellular signaling mechanism essential for proper embryonic development in all metazoan organisms in the Animal kingdom. The Notch proteins (Notch1-Notch4 in vertebrates) are single-pass receptors that are activated by the Delta (or Delta-like) and Jagged/Serrate families of membrane-bound ligands. They are transported to the plasma membrane as cleaved, but otherwise intact polypeptides. Interaction with ligand leads to two additional proteolytic cleavages that liberate the Notch intracellular domain (NICD) from the plasma membrane. The NICD translocates to the nucleus, where it forms a complex with the DNA binding protein CSL, displacing a histone deacetylase (HDAc)-co-repressor (CoR) complex from CSL. Components of an activation complex, such as MAML1 and histone acetyltransferases (HATs), are recruited to the NICD-CSL complex, leading to the transcriptional activation of Notch target genes.

Interactions and regulation (reference wiring, genes placed by orthology):
* Key: -> activation, -| inhibition, => induced expression, =| repressed expression, --- binding, -+- dissociation, ..> indirect effect, -/- lost interaction, ... state change.
* 123296156 [FNG] -> N (inhibition)
* N is linked to Su(H) via Notch intracellular domain
* Su(H) --- Bx42
* Su(H) => Hey
* Ser -> N (inhibition)
* Tace -> N
* numb -| N
* the complex of aph-1 + Psn + pen-2 + Nct -> N
* Gcn5/123293288 [EP300] -> Su(H)
* dsh -| N
* the complex of HDAC1 + CtBP -| Su(H)
* HDAC1 -| Su(H)
* the complex of HDAC1 + 123295244 [CIR] -| Su(H)
* Atx-1 -| Su(H)

Genes:
* dsh (123302499): segment polarity protein dishevelled [K02353]
* N (123293808): Notch 1 [K02599]
* CtBP (123305699): C-terminal-binding protein isoform X1 [K04496; EC 1.1.1.428]
* 123293288: CREB-binding protein-like isoform X1 [K04498; EC 2.3.1.48]
* Psn (123291869): presenilin 1 [K04505; EC 3.4.23.-]
* 123296156: fringe glycosyltransferase [K05948; EC 2.4.1.222]
* Su(H) (123306058): suppressor of hairless protein [K06053]
* numb (123294847): numb [K06057]
* Tace (123305992): ADAM 17-like protease [K06059; EC 3.4.24.86]
* Gcn5 (123293125): histone acetyltransferase KAT2A [K06062; EC 2.3.1.48]
* Bx42 (123291803): SNW domain-containing protein 1 [K06063]
* 123295244: CBF1 interacting corepressor [K06066]
* HDAC1 (123297485): histone deacetylase HDAC1 [K06067; EC 3.5.1.98]
* pen-2 (123300783): presenilin enhancer 2 [K06170]
* Nct (123300361): nicastrin [K06171]
* aph-1 (123296697): gamma-secretase subunit APH-1 [K06172]
* Hey (123302982): hairy/enhancer-of-split related with YRPW motif protein [K09091]
* Ser (123291841): jagged-2 [K21635]
* Atx-1 (123297717): ataxin-1 [K23616]
